Phosphonate and phosphinate metabolism - Hermetia illucens (black soldier fly)
KEGG pathway his00440
Organism: Hermetia illucens (black soldier fly) (Eukaryotes > Animals > Insects > Diptera)
Genes are placed on KEGG's reference pathway by orthology. The organism may not use every step.
Class: Metabolism > Metabolism of other amino acids

## Reactions
  2-Aminoethylphosphonate => CMP-2-aminoethylphosphonate. CTP + 2-Aminoethylphosphonate <=> Diphosphate + CMP-2-aminoethylphosphonate (R04247, EC 2.7.7.14). Catalysed by ethanolamine-phosphate cytidylyltransferase: Pect (119651228).
  CMP-2-aminoethylphosphonate => Diacylglyceryl-2-aminoethylphosphonate. CMP-2-aminoethylphosphonate + 1,2-Diacyl-sn-glycerol <=> CMP + Diacylglyceryl-2-aminoethylphosphonate (R04920, EC 2.7.8.1). Catalysed by ethanolaminephosphotransferase: 119652772, bbc (119653478), 119658215.
  N-Trimethyl-2-aminoethylphosphonate => CMP-N-trimethyl-2-aminoethylphosphonate. CTP + N-Trimethyl-2-aminoethylphosphonate <=> Diphosphate + CMP-N-trimethyl-2-aminoethylphosphonate (R02590, EC 2.7.7.15). Catalysed by choline-phosphate cytidylyltransferase: Pcyt2 (119647711).
